A KEGG organism pathway
Organism: Comamonas piscis (Prokaryotes > Bacteria > Betaproteobacteria > Comamonas)
The steps and any description are KEGG's general ones. This genome's genes are matched to them by orthology.
Only part of this genome's gene assignments is listed here.

## Reactions
- 4-Chlorocatechol => 3-Chloro-cis,cis-muconate. 4-Chlorocatechol + Oxygen <=> 3-Chloro-cis,cis-muconate (R04258, EC 1.13.11.1). Catalysed by catechol 1,2-dioxygenase: catA (HS961_10990).
- Tetrachlorocatechol => Tetrachloro-cis,cis-muconate. Tetrachlorocatechol + Oxygen <=> Tetrachloro-cis,cis-muconate (R09134, EC 1.13.11.1). Catalysed by catechol 1,2-dioxygenase: catA.

This pathway is Chlorocyclohexane and chlorobenzene degradation - Comamonas piscis.
KEGG pathway cpis00361
Class: Metabolism > Xenobiotics biodegradation and metabolism
